Adenosylcobalamin biosynthesis in Halobellus limi

Class: Cofactor biosynthesis. Proteins placed by automatic annotation (unreviewed entries).

Sub-pathway: cob(II)yrinate a,c-diamide from sirohydrochlorin (anaerobic route)
Step 8 of 10: cobalt-precorrin-6B (C(15))-methyltransferase [decarboxylating] (EC 2.1.1.196). Genes: cbiT (SAMN04488133_0971, A0A1H5VJI7)
  Co-precorrin-6B + S-adenosyl-L-methionine = Co-precorrin-7 + S-adenosyl-L-homocysteine + CO2 [RHEA:36067]
Step 10 of 10: cobyrinate a,c-diamide synthase (glutamine-hydrolyzing) (EC 6.3.5.11). Genes: cbiA (SAMN04488133_0989, A0A1H5VK82)
  cob(II)yrinate + 2 L-glutamine + 2 ATP + 2 H2O = cob(II)yrinate a,c diamide + 2 L-glutamate + 2 ADP + 2 phosphate + 2 H(+) [RHEA:26289]

Sub-pathway: adenosylcobalamin from cob(II)yrinate a,c-diamide
Step 7 of 7: adenosylcobinamide-GDP ribazoletransferase (EC 2.7.8.26). Genes: cobS (SAMN04488133_1640, A0A1H5YMB4)
  alpha-ribazole + adenosylcob(III)inamide-GDP = adenosylcob(III)alamin + GMP + H(+) [RHEA:16049]
  alpha-ribazole 5'-phosphate + adenosylcob(III)inamide-GDP = adenosylcob(III)alamin 5'-phosphate + GMP + H(+) [RHEA:23560]

Not placed at a step:
Other members. Genes: SAMN04488133_0975 (A0A1H5VIV1), SAMN04488133_0976 (A0A1H5VK28), SAMN04488133_0987 (A0A1H5VK30), SAMN04488133_0986 (A0A1H5VK89), cobQ (SAMN04488133_1609, A0A1H5YID2), cobD (SAMN04488133_1641, A0A1H5YMV0)
